# Chromatin organisation > post-translational histone modification > histone acetylation > NuA4 histone acetyltransferase complex

Organism: Coffea canephora
Source: MapMan bin assignment (PLAZA 5.0)

Chromatin organisation > post-translational histone modification > histone acetylation > NuA4 histone acetyltransferase complex > Piccolo module (6):
- Cc00_g05140
- Cc02_g36820
- Cc03_g05510
- Cc03_g07050
- Cc04_g08910
- Cc06_g07960

Chromatin organisation > post-translational histone modification > histone acetylation > NuA4 histone acetyltransferase complex > assembly platform (2):
Cc07_g10710, Cc01_g16950

Chromatin organisation > post-translational histone modification > histone acetylation > NuA4 histone acetyltransferase complex > TINTIN module (4):
Cc11_g12100, Cc11_g12110, Cc07_g06470, Cc10_g05170

Chromatin organisation > post-translational histone modification > histone acetylation > NuA4 histone acetyltransferase complex > helicase component RVB (2):
- Cc01_g11170
- Cc07_g07250

Chromatin organisation > post-translational histone modification > histone acetylation > NuA4 histone acetyltransferase complex > module shared with NuA4/SWR1 complexes (4):
- Cc00_g26590
- Cc01_g21680
- Cc02_g16780
- Cc06_g15350

Identifier: 12.3.1.1
Parent bin: Chromatin organisation > post-translational histone modification > histone acetylation
Child terms with annotated genes: Chromatin organisation > post-translational histone modification > histone acetylation > NuA4 histone acetyltransferase complex > Piccolo module (6); Chromatin organisation > post-translational histone modification > histone acetylation > NuA4 histone acetyltransferase complex > assembly platform (2); Chromatin organisation > post-translational histone modification > histone acetylation > NuA4 histone acetyltransferase complex > TINTIN module (4); Chromatin organisation > post-translational histone modification > histone acetylation > NuA4 histone acetyltransferase complex > helicase component RVB (2); Chromatin organisation > post-translational histone modification > histone acetylation > NuA4 histone acetyltransferase complex > module shared with NuA4/SWR1 complexes (4)
